# Candidatus Pantoea carbekii

Carbohydrate-active enzymes of this genome, by CAZy family (locus or protein name [GenBank protein]).
Taxonomy ID: 1235990
Lineage: cellular organisms; Bacteria; Pseudomonadati; Pseudomonadota; Gammaproteobacteria; Enterobacterales; Erwiniaceae; Pantoea
Glycoside Hydrolases (GH) in 1 proteins; GlycosylTransferases (GT) in 13 proteins; Carbohydrate Esterases (CE) in 2 proteins; Carbohydrate-Binding Modules (CBM) in 1 proteins

GH37
  HHS_06680 (TreA) [AKC32112.1]
GT2
  HHS_00890 (KdtX) [AKC32340.1]
GT4
  HHS_00910 (RfaG) [AKC32342.1]
  HHS_00960 [AKC32347.1]
GT9
  HHS_00930 (WaaC) [AKC32344.1]
  HHS_00940 (RfaF) [AKC32345.1]
GT19
  HHS_04370 (LpxB) [AKC31891.1]
GT28
  HHS_04760 (MurG) [AKC31929.1]
GT30
  HHS_00900 (KdtA) [AKC32341.1]
GT51
  HHS_04540 (MrcB) [BAO00424.1]
GT119
  BMSBPS_0102 [AKC31930.1]
  HHS_04770 (FtsW) [BAO00447.1]
  BMSBPS_0407 [AKC32210.1]
  HHS_07740 (MrdB) [BAO00744.1]
CE4
  HHS_08220 [AKC32256.1]
CE11
  HHS_04710 (LpxC) [AKC31924.1]
CBM50
  HHS_01780 [BAO00148.1]